Organism: Gracilibacillus boraciitolerans JCM 21714. Proteins placed by automatic annotation (unreviewed entries).

Member: tRNA (guanine(46)-N(7))-methyltransferase (EC 2.1.1.33). Genes: trmB (JCM21714_1912, W4VJE1)
  guanosine(46) in tRNA + S-adenosyl-L-methionine = N(7)-methylguanosine(46) in tRNA + S-adenosyl-L-homocysteine [RHEA:42708]

Pathway: N(7)-methylguanine-tRNA biosynthesis (trna modification) in Gracilibacillus boraciitolerans JCM 21714.
